Organism: Marchantia polymorpha
Source: MapMan bin assignment (PLAZA 5.0)

Genes assigned to this bin (1):
- Mapoly0036s0084

MapMan bin: DNA damage response > nucleotide excision repair (NER) > transcription-coupled nucleotide excision repair (TC-NER) > DNA repair protein (CSB/ERCC6)
Identifier: 14.6.2.2
Parent bin: DNA damage response > nucleotide excision repair (NER) > transcription-coupled nucleotide excision repair (TC-NER)
